Carbohydrate metabolism > starch metabolism > biosynthesis > starch synthase activities > starch synthase (SSIII)
Cardamine hirsuta, MapMan bin assignment (PLAZA 5.0)

Identifier: 3.2.2.4.3
Parent bin: Carbohydrate metabolism > starch metabolism > biosynthesis > starch synthase activities

Genes assigned to this bin (1):
- CARHR012030
